Organism: Vibrio inusitatus NBRC 102082. Proteins placed by automatic annotation (unreviewed entries).

Other members. Genes: lspA (VIN01S_18670, A0A4Y3HV52)

Pathway: lipoprotein biosynthesis (signal peptide cleavage) (protein modification) in Vibrio inusitatus NBRC 102082.
